tRNA modification in Cryobacterium arcticum PAMC 27867

Genome GCF_001679725.1 (Actinomycetota); 24 of 67 orthologous groups present.

- DusA, tRNA-dihydrouridine synthase (COG0042; EC 1.3.1.91): PA27867_RS08320 (WP_066595215.1, 387 aa)
- MiaA, tRNA A37 N6-isopentenylltransferase MiaA (COG0324; EC 2.5.1.75): PA27867_RS05835 (WP_236900847.1, 304 aa)
- MiaB, tRNA A37 methylthiotransferase MiaB (COG0621; EC 2.8.4.3): PA27867_RS05830 (WP_084020749.1, 557 aa)
- TsaB, tRNA A37 threonylcarbamoyladenosine modification protein TsaB (COG1214): PA27867_RS14675 (WP_066597544.1, 211 aa)
- TsaC, tRNA A37 threonylcarbamoyladenosine synthetase subunit TsaC/SUA5/YrdC (COG0009; EC 2.7.7.87): PA27867_RS04160 (WP_066593659.1, 233 aa)
- TsaD, tRNA A37 threonylcarbamoyltransferase TsaD (COG0533; EC 2.3.1.234): PA27867_RS14670 (WP_084021202.1, 523 aa)
- TsaE, tRNA A37 threonylcarbamoyladenosine biosynthesis protein TsaE (COG0802): PA27867_RS21205 (WP_236900721.1, 206 aa)
- TrmD, tRNA G37 N-methylase TrmD (COG0336; EC 2.1.1.228): PA27867_RS10655 (WP_066596203.1, 269 aa)
- MnmA, tRNA U34 2-thiouridine synthase MnmA/TrmU, contains the PP-loop ATPase domain (COG0482; EC 2.8.1.13): PA27867_RS10300 (WP_208857250.1, 399 aa)
- PcnB, tRNA nucleotidyltransferase/poly(A) polymerase (COG0617; EC 2.7.7.72): PA27867_RS19160 (WP_066598666.1, 476 aa)
- QueE, 7-carboxy-7-deazaguanine synthase NrdG/QueE (COG0602; EC:4.3.99.3): PA27867_RS17910 (WP_066598410.1, 200 aa)
- Gcd14, tRNA A58 N-methylase Trm61 (COG2519; EC 2.1.1.220): PA27867_RS08805 (WP_066595378.1, 333 aa)
- SpoU, tRNA G18 (ribose-2'-O)-methylase SpoU (COG0566; EC 2.1.1.34): PA27867_RS02725 (WP_066592865.1, 265 aa), PA27867_RS05930 (WP_066594396.1, 266 aa), PA27867_RS08955 (WP_066595425.1, 267 aa), PA27867_RS14150 (WP_066597363.1, 366 aa), PA27867_RS16385 (WP_066598145.1, 209 aa)
- TadA, tRNA(Arg) A34 adenosine deaminase TadA (COG0590; EC 3.5.4.33): PA27867_RS01075 (WP_066591993.1, 194 aa), PA27867_RS01135 (WP_257784139.1, 169 aa), PA27867_RS14125 (WP_066597356.1, 178 aa)
- RluF, tRNA(Tyr)-35 pseudouridylate synthase RluF (COG1187): PA27867_RS06115 (WP_066594445.1, 272 aa)
- TilS, tRNA(Ile)-lysidine synthase TilS/MesJ or tRNA-C32 2-thiocytidine synthase TtcA (COG0037; EC 6.3.4.19;EC 2.8.1.-): PA27867_RS15855 (WP_066597970.1, 343 aa)
- Trm4, tRNA-C34 or C48 C5-methylase Trm4/Trm9 (COG0144; EC:2.1.1.229;EC 2.1.1.-): PA27867_RS09270 (WP_066595607.1, 466 aa)
- TrmA, tRNA/tmRNA/rRNA uracil-C5-methylase, TrmA/RlmC/RlmD family (COG2265; EC 2.1.1.35;EC 2.1.1.189;EC 2.1.1.190): PA27867_RS03080 (WP_066593021.1, 437 aa)
- CmoB, tRNA-U34 carboxymethyltransferase CmoB (COG0500; EC 2.5.1.-): PA27867_RS13180 (WP_066597057.1, 262 aa), PA27867_RS13240 (WP_066597081.1, 199 aa)
- CmoM, tRNA-U34 5-carboxymethoxyuridine methylase CmoM (COG2227; EC:2.1.1.-): PA27867_RS03935 (WP_066593517.1, 277 aa), PA27867_RS03950 (WP_084020658.1, 218 aa), PA27867_RS09585 (WP_066595739.1, 221 aa), PA27867_RS13575 (WP_066599946.1, 231 aa), PA27867_RS18455 (WP_066598513.1, 215 aa)
- TapT, tRNA-U47 aminocarboxypropyltransferase TapT (COG1187; EC:2.5.1.25): PA27867_RS06115 (WP_066594445.1, 272 aa)
- TrmR, tRNA 5-hydroxyU34 O-methylase TrmR/YrrM (COG4122; EC 2.1.1.-): PA27867_RS05185 (WP_066594128.1, 210 aa)
- TruA, tRNA-U38,U39,U40 pseudouridine synthase TruA (COG0101; EC 5.4.99.12): PA27867_RS14735 (WP_066600039.1, 297 aa)
- TruB, tRNA-U55 pseudouridine synthase TruB (COG0130; EC 5.4.99.25): PA27867_RS04510 (WP_066593873.1, 334 aa)
Not found in this genome: MiaE (COG4445), TcdA (COG1179), Bud32 (COG3642), Pcc1 (COG2892), Trm11 (COG1041), TrmB (COG0220), MnmC (COG4121), MnmE (COG0486), MnmG (COG0445), QueA (COG0809), QueC (COG0603), QueD (COG0720), QueFC (COG0780), QueG (COG1600), CCA1 (COG1746), Cgi121 (COG1617), Pus10 (COG1258), SEN2 (COG1676), SelU (COG2603), Tan1 (COG1818), Tgt (COG0343), Thg1 (COG4021), TiaS (COG1571), TmcA (COG1444), TmcAL (COG1323), Trl1 (COG5324), Trm5 (COG2520), Trm7 (COG0293), TrmFO (COG1206), TrmJ (COG0565), Dcm (COG0270), TrmK (COG2384), TrmL (COG0219), TrmN6 (COG4123), TrmO (COG1720), TrmY (COG1901), Trm1 (COG1867), Trm10 (COG2419), Trm14 (COG0116), TruD (COG0585), Tyw1 (COG0731), Tyw3 (COG1590),  (COG2117)
